Protoporphyrin-IX biosynthesis in Pseudomonas anguilliseptica

Class: Porphyrin-containing compound metabolism. Proteins placed by automatic annotation (unreviewed entries).

Sub-pathway: 5-aminolevulinate from L-glutamyl-tRNA(Glu)
Step 1 of 2: glutamyl-tRNA reductase (EC 1.2.1.70). Genes: hemA (SAMN05421553_0269, A0A1H4PHW7)
  (S)-4-amino-5-oxopentanoate + tRNA(Glu) + NADP(+) = L-glutamyl-tRNA(Glu) + NADPH + H(+) [RHEA:12344]
Step 2 of 2: glutamate-1-semialdehyde 2,1-aminomutase (EC 5.4.3.8). Genes: hemL (SAMN05421553_2694, A0A1H5AUS8)
  (S)-4-amino-5-oxopentanoate = 5-aminolevulinate [RHEA:14265]

Sub-pathway: coproporphyrinogen-III from 5-aminolevulinate
Step 1 of 4: porphobilinogen synthase (EC 4.2.1.24). Genes: SAMN05421553_1254 (A0A1H4UG04)
  2 5-aminolevulinate = porphobilinogen + 2 H2O + H(+) [RHEA:24064]
Step 2 of 4: hydroxymethylbilane synthase (EC 2.5.1.61). Genes: hemC (SAMN05421553_1273, A0A1H4UK23)
  4 porphobilinogen + H2O = hydroxymethylbilane + 4 NH4(+) [RHEA:13185]
Step 4 of 4: uroporphyrinogen decarboxylase (EC 4.1.1.37). Genes: hemE (SAMN05421553_2320, A0A1H4Z513)
  uroporphyrinogen III + 4 H(+) = coproporphyrinogen III + 4 CO2 [RHEA:19865]

Sub-pathway: protoporphyrinogen-IX from coproporphyrinogen-III (AdoMet route)
Step 1 of 1: coproporphyrinogen dehydrogenase (EC 1.3.98.3). Genes: SAMN05421553_3898 (A0A1H5FK83)
  coproporphyrinogen III + 2 S-adenosyl-L-methionine = protoporphyrinogen IX + 2 5'-deoxyadenosine + 2 L-methionine + 2 CO2 [RHEA:15425]

Sub-pathway: protoporphyrinogen-IX from coproporphyrinogen-III (O2 route)
Step 1 of 1: coproporphyrinogen oxidase (EC 1.3.3.3). Genes: hemF (SAMN05421553_1559, A0A1H4VYS4)
  coproporphyrinogen III + O2 + 2 H(+) = protoporphyrinogen IX + 2 CO2 + 2 H2O [RHEA:18257]

Sub-pathway: protoporphyrin-IX from protoporphyrinogen-IX
Step 1 of 1. Genes: SAMN05421553_1009 (A0A1H4T9I0)
  protoporphyrinogen IX + 3 A = protoporphyrin IX + 3 AH2 [RHEA:62000]
